Pathway: Base excision repair - Pectobacterium parvum
KEGG pathway ppav03410
Organism: Pectobacterium parvum (Prokaryotes > Bacteria > Enterobacteria > Pectobacterium)
Genes are placed on KEGG's reference pathway by orthology. The organism may not use every step.
Class: Genetic Information Processing > Replication and repair

[Genes]
- nth (LOZ86_10755): endonuclease III [K10773; EC 3.2.2.-, 4.2.99.18]
- ung (LOZ86_06015): uracil-DNA glycosylase [K03648; EC 3.2.2.27]
- mutY (LOZ86_17170): A/G-specific adenine glycosylase [K03575; EC 3.2.2.31]
- mutM (LOZ86_01575): bifunctional DNA-formamidopyrimidine glycosylase/DNA-(apurinic or apyrimidinic site) lyase [K10563; EC 3.2.2.23, 4.2.99.18]
- nei (LOZ86_06690): endonuclease VIII [K05522; EC 3.2.2.-, 4.2.99.18]
- LOZ86_01175: DNA-3-methyladenine glycosylase I [K01246; EC 3.2.2.20]
- mug (LOZ86_04180): G/U mismatch-specific DNA glycosylase [K03649; EC 3.2.2.28]
- xthA (LOZ86_10215): exodeoxyribonuclease III [K01142; EC 3.1.11.2]
- nfo (LOZ86_13060): deoxyribonuclease IV [K01151; EC 3.1.21.2]
- polA (LOZ86_00830): DNA polymerase I [K02335; EC 2.7.7.7]
- recJ (LOZ86_03765): single-stranded-DNA-specific exonuclease RecJ [K07462; EC 3.1.-.-]
- ligA (LOZ86_04855): NAD-dependent DNA ligase LigA [K01972; EC 6.5.1.2]
- ligB (LOZ86_00930): NAD-dependent DNA ligase LigB [K01972; EC 6.5.1.2]
